Organism: Solanum lycopersicum
Source: MapMan bin assignment (MapMan store resource 539)

Genes assigned to this bin (1):
- LOC101265052 (eyes absent homolog)

MapMan bin: Protein modification > phosphorylation > protein aspartate phosphatase superfamily > phosphatase (EYA)
Identifier: 18.4.26.2
Parent bin: Protein modification > phosphorylation > protein aspartate phosphatase superfamily
